EMBL GEMs Bartonella alsatica IBS 382: Inorganic Ion Transport and Metabolism
Organism: Bartonella alsatica IBS 382
19 reactions and 13 genes.
The model file names no subsystems; reactions are grouped by the subsystem or pathway that their identifiers have in BiGG, VMH, KEGG or MetaCyc, so a group may be only a fragment of its pathway.

- Calcium [cytosol] + Sodium [periplasm] <-> Sodium [cytosol] + Calcium [periplasm]. Calcium / sodium antiporter (1:1), no gene assigned.
- H+ [cytosol] + 2 Chloride [periplasm] -> 2 Chloride [cytosol] + H+ [periplasm]. Chloride transport out via proton antiport (2:1) (periplasm), no gene assigned.
- Co2+ [cytosol] + H+ [periplasm] -> H+ [cytosol] + Co2+ [periplasm]. Cobalt (Co+2) transport out via proton antiport (periplasm), encoded by WP_005864776.1.
- Cu2+ [periplasm] -> Cu2+ [cytosol]. Copper transport in via permease (no H+), no gene assigned.
- ATP [cytosol] + H2O [cytosol] + Fe-enterobactin [periplasm] -> ADP [cytosol] + Fe-enterobactin [cytosol] + H+ [cytosol] + Phosphate [cytosol]. Fe-enterobactin transport via ABC system (periplasm) (EC 3.6.3.34), no gene assigned.
- FADH2 + 2 Fe-enterobactin -> 2 Enterochelin + FAD + 2 Fe2+ + 2 H+ in the cytosol. Fe-enterobactin reduction (Fe(III)-unloading), no gene assigned.
- Fe2+ [cytosol] + H+ [periplasm] -> H+ [cytosol] + Fe2+ [periplasm]. Iron (Fe+2) transport out via proton antiport (periplasm), encoded by WP_005864776.1.
- Enterochelin [periplasm] + H+ [periplasm] -> H+ [cytosol] + Enterochelin [extracellular space]. Enterochelin transport (secretion periplasm), encoded by WP_040296371.1.
- ATP [cytosol] + H2O [cytosol] + Magnesium [periplasm] -> ADP [cytosol] + H+ [cytosol] + Magnesium [cytosol] + Phosphate [cytosol]. Magnesium (Mg+2) ABC transporter (ubtake, periplasm) (EC 3.6.3.2), encoded by WP_005866228.1.
- Sodium [cytosol] + 2 H+ [periplasm] -> 2 H+ [cytosol] + Sodium [periplasm]. Sodium proton antiporter (H:NA is 2) (periplasm), encoded by WP_005865924.1.
- Sodium [cytosol] + H+ [periplasm] -> H+ [cytosol] + Sodium [periplasm]. Sodium transport out via proton antiport (cytoplasm to periplasm), encoded by WP_005864682.1 or WP_005865188.1.
- Ammonium [periplasm] <-> Ammonium [cytosol]. Ammonia reversible transport (periplasm), spontaneous (no gene).
- Nickel [cytosol] + H+ [periplasm] -> H+ [cytosol] + Nickel [periplasm]. Nickle (Ni+2) transport out via proton antiport (periplasm), encoded by WP_005864776.1.
- ATP [cytosol] + H2O [cytosol] + Sulfate [periplasm] -> ADP [cytosol] + H+ [cytosol] + Phosphate [cytosol] + Sulfate [cytosol]. Sulfate transport via ABC system (periplasm) (EC 3.6.3.25), no gene assigned.
- Zinc [cytosol] + H+ [periplasm] -> H+ [cytosol] + Zinc [periplasm]. Zinc (Zn+2) transport out via proton antiport (periplasm), encoded by WP_005864776.1.
- H+ [periplasm] + Potassium [periplasm] -> H+ [cytosol] + Potassium [cytosol]. Potassium transport in via proton symport (periplasm), encoded by WP_005865564.1 or (WP_005864839.1 and WP_005865564.1).
- Potassium [cytosol] + H+ [periplasm] -> H+ [cytosol] + Potassium [periplasm]. Potassium transport out via proton antiport (periplasm), encoded by WP_005864682.1 or WP_005865009.1 or WP_005865188.1.
- Mn2+ [cytosol] + H+ [periplasm] -> H+ [cytosol] + Mn2+ [periplasm]. Manganese (Mn+2) transport out via proton antiport (periplasm), encoded by WP_005864776.1.
- ATP [cytosol] + H2O [cytosol] + Mn2+ [periplasm] -> ADP [cytosol] + H+ [cytosol] + Mn2+ [cytosol] + Phosphate [cytosol]. Manganese Mn2 transport via ABC system periplasm (EC 3.6.3.35), encoded by WP_005866378.1 and WP_005866380.1 and WP_005866382.1 and WP_005866384.1.

Genes: WP_005864776.1, WP_040296371.1, WP_005865564.1, WP_005864839.1, WP_005864682.1, WP_005865009.1, WP_005865188.1, WP_005866228.1, WP_005866378.1, WP_005866380.1, WP_005866382.1, WP_005866384.1, WP_005865924.1